Gluconeogenesis in Leptospira kemamanensis

Class: Carbohydrate biosynthesis. Proteins placed by automatic annotation (unreviewed entries).

Member: glucose-6-phosphate isomerase (EC 5.3.1.9). Genes: pgi (EHQ59_12965, A0A4R9JNF5)
  alpha-D-glucose 6-phosphate = beta-D-fructose 6-phosphate [RHEA:11816]
Member: triose-phosphate isomerase (EC 5.3.1.1). Genes: tpiA (EHQ59_17420, A0A4R9JKP6)
  D-glyceraldehyde 3-phosphate = dihydroxyacetone phosphate [RHEA:18585]
Member: phosphoenolpyruvate carboxykinase (ATP) (EC 4.1.1.49). Genes: pckA (EHQ59_10990, A0A4R9JPK1)
  oxaloacetate + ATP = phosphoenolpyruvate + ADP + CO2 [RHEA:18617]
